Cell cycle organisation > DNA replication > preinitiation > origin recognition complex > component ORC2
Capsicum annuum, MapMan bin assignment (PLAZA 5.0)

Identifier: 13.2.1.1.2
Parent bin: Cell cycle organisation > DNA replication > preinitiation > origin recognition complex

Genes assigned to this bin (1):
- CAN.G65.190
